L-serine biosynthesis in Rothia terrae

Class: Amino-acid biosynthesis. Proteins placed by automatic annotation (unreviewed entries).

Sub-pathway: L-serine from 3-phospho-D-glycerate
Step 1 of 3: phosphoglycerate dehydrogenase (EC 1.1.1.95); 2-oxoglutarate reductase (EC 1.1.1.399). Genes: IDM49_04875 (A0A7H2BFZ9)
  (2R)-3-phosphoglycerate + NAD(+) = 3-phosphooxypyruvate + NADH + H(+) [RHEA:12641]
  (R)-2-hydroxyglutarate + NAD(+) = 2-oxoglutarate + NADH + H(+) [RHEA:49612]
Step 2 of 3: phosphoserine transaminase (EC 2.6.1.52). Genes: serC (IDM49_02150, A0A7H2BEL6)
  O-phospho-L-serine + 2-oxoglutarate = 3-phosphooxypyruvate + L-glutamate [RHEA:14329]
  4-(phosphooxy)-L-threonine + 2-oxoglutarate = (R)-3-hydroxy-2-oxo-4-phosphooxybutanoate + L-glutamate [RHEA:16573]
Step 3 of 3: phosphoserine phosphatase (EC 3.1.3.3). Genes: serB (IDM49_06510, A0A7H2BB78)
  O-phospho-D-serine + H2O = D-serine + phosphate [RHEA:24873]
  O-phospho-L-serine + H2O = L-serine + phosphate [RHEA:21208]
